Vesicle trafficking > post-Golgi trafficking > vesicle tethering > RAB-GTPase guanyl-nucleotide exchange > RAB-H1 GTPase nucleotide exchange factor (LOT)
Utricularia gibba, MapMan bin assignment (PLAZA 5.0)

Identifier: 22.3.4.3.1
Parent bin: Vesicle trafficking > post-Golgi trafficking > vesicle tethering > RAB-GTPase guanyl-nucleotide exchange

Genes assigned to this bin (3):
- unitig_44.g31559
- unitig_578.g16281
- unitig_578.g16282
